SMAC, XIAP-regulated apoptotic response

Organism: Sus scrofa
Source: Reactome R-SSC-111469

Inferred computationally, by protein orthology, from the curated human pathway; names of forms and residue numbers follow that pathway's proteins.

References, PMID: 15077149, 12042762

Parent pathway: Apoptotic factor-mediated response
Child pathways:
- SMAC (DIABLO) binds to IAPs (followed by: SMAC(DIABLO)-mediated dissociation of IAP:caspase complexes)
- SMAC(DIABLO)-mediated dissociation of IAP:caspase complexes

Steps, following the curated links (steps without a link are placed after those that make their inputs):

(1) SEPT4 binds XIAP
Inputs: SEPT4 dimer + XIAP
Outputs: SEPT4 dimer:XIAP
Takes place in: cytosol
Where:
  SEPT4 dimer = complex of 2 SEPTIN4
  SEPT4 dimer:XIAP = complex of 2 SEPTIN4, XIAP
References, PMID: 21695558, 21949740, 15029247
Follows, from another pathway: Release of SEPT4 from mitochondria (in Release of apoptotic factors from the mitochondria)

(2) XIAP binds CASP7
Inputs: Caspase-7 + 2 XIAP
Outputs: XIAP:Caspase-7
Takes place in: cytosol
Negative regulators: DIABLO dimer
Where:
  Caspase-7 = complex of 2 CASP7(24-198):CASP7(207-303)
  CASP7(24-198):CASP7(207-303) = complex of CASP7(207-303), CASP7(24-198)
  XIAP:Caspase-7 = complex of Caspase-7, 2 XIAP
  DIABLO dimer = complex of 2 DIABLO
References, PMID: 11257231, 18521960, 11257230, 15650747
Follows, from another pathway: Cleavage of Procaspase-7 by the apoptosome (in Activation of caspases through apoptosome-mediated cleavage)

(3) XIAP binds CASP3
Inputs: 2 XIAP + Caspase-3
Outputs: XIAP:Caspase-3
Takes place in: cytosol
Negative regulators: DIABLO:XIAP:Caspase-3
Where:
  Caspase-3 = complex of 2 CASP3(29-175):CASP3(176-277)
  CASP3(29-175):CASP3(176-277) = complex of CASP3(176-277), CASP3(29-175)
  XIAP:Caspase-3 = complex of 2 XIAP, Caspase-3
  DIABLO:XIAP:Caspase-3 = complex of DIABLO dimer, XIAP:Caspase-3
References, PMID: 11257231, 15650747, 11230124
Follows, from another pathway: Cleavage of Procaspase-3 by the apoptosome (in Activation of caspases through apoptosome-mediated cleavage)

Genes (sub-pathways included) (5): CASP3, CASP7, DIABLO, SEPTIN4, XIAP